Peptidyl-diphthamide biosynthesis in Dichanthelium oligosanthes

Class: Protein modification. Proteins placed by automatic annotation (unreviewed entries).

Member: 2-(3-amino-3-carboxypropyl)histidine synthase (EC 2.5.1.108). Genes: BAE44_0009317 (A0A1E5VX31)
  L-histidyl-[translation elongation factor 2] + S-adenosyl-L-methionine = 2-[(3S)-amino-3-carboxypropyl]-L-histidyl-[translation elongation factor 2] + S-methyl-5'-thioadenosine + H(+) [RHEA:36783]
Member: diphthine methyl ester synthase (EC 2.1.1.314). Genes: BAE44_0022161 (A0A1E5UVA9)
  2-[(3S)-amino-3-carboxypropyl]-L-histidyl-[translation elongation factor 2] + 4 S-adenosyl-L-methionine = diphthine methyl ester-[translation elongation factor 2] + 4 S-adenosyl-L-homocysteine + 3 H(+) [RHEA:42652]
Other members. Genes: BAE44_0007747 (A0A1E5W1G4)
